Prephenate biosynthesis in Gigaspora rosea

Class: Metabolic intermediate biosynthesis. Proteins placed by automatic annotation (unreviewed entries).

Sub-pathway: prephenate from chorismate
Step 1 of 1: chorismate mutase (EC 5.4.99.5). Genes: C2G38_289113 (A0A397UK81)
  chorismate = prephenate [RHEA:13897]
